Carbohydrate-active enzymes of one genome, by CAZy family (locus or protein name [GenBank protein]).
Glycoside Hydrolases (GH) in 46 proteins; GlycosylTransferases (GT) in 24 proteins; Polysaccharide Lyases (PL) in 1 proteins; Carbohydrate Esterases (CE) in 3 proteins; Auxiliary Activitys (AA) in 2 proteins; Carbohydrate-Binding Modules (CBM) in 10 proteins

GH1 (7): HC353_05105 [QIT58274.1]; HC353_10260 [QIT59235.1]; HC353_12205 [QIT59574.1]; HC353_05155 [QIT58283.1]; HC353_06305 (AscB) [QIT58495.1]; HC353_02760 (LacG) [QIT57854.1]; HC353_03665 [QIT58016.1]
GH2 (1): HC353_07740 [QIT58760.1]
GH3 (1): HC353_05145 [QIT58281.1]
GH4 (2): HC353_06300 [QIT58494.1]; HC353_07360 [QIT58691.1]
GH13 (4): HC353_03880 [QIT58056.1]; HC353_03570 [QIT58004.1]; HC353_04295 (TreC) [QIT58131.1]; HC353_08565 [QIT58919.1]
GH18+CBM5 (2): HC353_10810 [QIT59319.1]; HC353_05685 [QIT58385.1]
GH23 (1): HC353_10150 [QIT59214.1]
GH28 (2): HC353_00910 [QIT57543.1]; HC353_00940 [QIT57547.1]
GH32 (1): HC353_03560 [QIT58002.1]
GH35 (1): HC353_00485 [QIT57467.1]
GH36 (1): HC353_07735 [QIT59742.1]
GH38 (1): HC353_01030 [QIT57564.1]
GH43 (1): HC353_12470 [QIT59624.1]
GH43+CBM91 (2): HC353_00920 [QIT57544.1]; HC353_01795 [QIT57684.1]
GH51 (2): HC353_12475 [QIT59625.1]; HC353_12500 [QIT59630.1]
GH65 (1): HC353_04105 [QIT58094.1]
GH73 (4): HC353_13250 [QIT59831.1]; HC353_04255 [QIT58123.1]; HC353_09660 [QIT59121.1]; HC353_01730 [QIT59707.1]
GH73+CBM50 (1): HC353_09065 [QIT59011.1]
GH73+CBM50+CBM50+CBM50+CBM50+CBM50+CBM50 (1): HC353_01150 [QIT57587.1]
GH78 (1): HC353_08695 [QIT58942.1]
GH88 (1): HC353_00480 [QIT57466.1]
GH92 (1): HC353_01045 [QIT57567.1]
GH105 (2): HC353_00945 [QIT57548.1]; HC353_03180 [QIT57934.1]
GH125 (1): HC353_01035 [QIT57565.1]
GH170 (2): HC353_05255 [QIT58302.1]; HC353_09135 [QIT59025.1]
GHnc (1): HC353_00115 [QIT57396.1]
GT2 (9): HC353_04830 [QIT58223.1]; HC353_13450 [QIT59863.1]; HC353_08595 [QIT58925.1]; HC353_11035 [QIT59362.1]; HC353_03335 [QIT57963.1]; HC353_06460 [QIT58524.1]; HC353_10975 [QIT59350.1]; HC353_11045 [QIT59364.1]; HC353_10955 [QIT59346.1]
GT2+GT2 (1): HC353_10985 [QIT59352.1]
GT4 (4): HC353_10735 [QIT59305.1]; HC353_06450 [QIT58523.1]; HC353_10730 [QIT59304.1]; HC353_06430 [QIT58519.1]
GT8 (2): HC353_08175 [QIT58844.1]; HC353_08170 [QIT58843.1]
GT28 (1): HC353_11210 (MurG) [QIT59394.1]
GT51 (3): HC353_01015 [QIT57561.1]; HC353_09020 [QIT59002.1]; HC353_06240 [QIT58485.1]
GT119 (3): HC353_09450 [QIT59080.1]; HC353_08330 [QIT58874.1]; HC353_04855 [QIT58228.1]
GTnc (1): HC353_11040 [QIT59363.1]
PL8 (1): HC353_00420 [QIT57455.1]
CE4 (1): HC353_05840 [QIT58416.1]
CE8 (1): HC353_00930 (fragment) [QIT57546.1]
CE9 (1): HC353_09720 (NagA) [QIT59132.1]
AA10 (2): HC353_12025 [QIT59539.1]; HC353_10805 [QIT59760.1]
CBM34+GH13 (1): HC353_08420 [QIT58890.1]
CBM50 (3): HC353_04535 [QIT58173.1]; HC353_10050 [QIT59195.1]; HC353_09315 [QIT59058.1]

Together, these records describe Enterococcus faecium BIOPOP-3 ALE.